FMN biosynthesis in Haloterrigena alkaliphila

Class: Cofactor biosynthesis. Proteins placed by automatic annotation (unreviewed entries).

Sub-pathway: FMN from riboflavin (CTP route)
Step 1 of 1: CTP-dependent riboflavin kinase (EC 2.7.1.161). Genes: ribK (J0X25_01675, A0A8A2VCC8)
  riboflavin + CTP = CDP + FMN + H(+) [RHEA:25021]
